Organism: Drosophila melanogaster

Inferred computationally, by protein orthology, from the curated human pathway; names of forms and residue numbers follow that pathway's proteins.

Steps (the source gives no order):

(1) Endonucleolytic RISC hydrolyzes target RNAs
Inputs: RNA (exact match)
Outputs: 2 Cleaved RNA with 5' Phosphate and 3' Hydroxyl
Takes place in: cytosol
Catalyst: Endonucleolytic RISC, RNA endonuclease activity (active unit: AGO1(1-859))
Where:
  Endonucleolytic RISC = any of AGO2:miRNA, AGO2:siRNA
  AGO2:miRNA = complex of AGO1(1-859), Ghost homologue of miRNA
  AGO2:siRNA = complex of siRNA, AGO1(1-859)
References, PMID: 16289642, 17632058, 26140367, 15260970, 15800637, 12154197, 18978028, 15284456, 19470757
Follows, from another pathway: C3PO hydrolyzes cleaved passenger strand

(2) RISC binds inexactly matching target RNAs
Inputs: RISC + gw + RNA (inexact match)
Outputs: TNRC6:RISC:Target RNA (inexact match)
Takes place in: cytosol
Where:
  RISC = any of Endonucleolytic RISC, Nonendonucleolytic RISC
  Nonendonucleolytic RISC = any of AGO1:miRNA, AGO1:siRNA, AGO3:miRNA, AGO3:siRNA, AGO4:miRNA, AGO4:siRNA
  AGO1:miRNA = complex of Homologues of EIF2C1, Ghost homologue of miRNA
  Homologues of EIF2C1 = any of AGO1(1-857), EIF2C1 (AGO2)
  AGO1:siRNA = complex of siRNA, Homologues of EIF2C1
  AGO3:miRNA = complex of Homologues of EIF2C3, Ghost homologue of miRNA
  Homologues of EIF2C3 = any of AGO1(1-860), EIF2C3 (AGO2)
  AGO3:siRNA = complex of siRNA, Homologues of EIF2C3
  AGO4:miRNA = complex of Homologues of EIF2C4, Ghost homologue of miRNA
  Homologues of EIF2C4 = any of AGO1(1-861), EIF2C4 (AGO2)
  AGO4:siRNA = complex of siRNA, Homologues of EIF2C4
  TNRC6:RISC:Target RNA (inexact match) = complex of RISC, gw, RNA (inexact match)
References, PMID: 25359968, 17632058, 18461144, 18978028, 19470757, 15014042, 16289642, 28781232, 19383768, 26140367, 16284623, 24043833, 17128271, 19398495, 25568082
Follows, from another pathway: Removal of miRNA passenger strand; C3PO hydrolyzes cleaved passenger strand

(3) Nonendonucleolytic RISC binds exactly matching target RNAs
Inputs: gw + Nonendonucleolytic RISC + RNA (exact match)
Outputs: TNRC6:Nonendonucleolytic RISC:Target RNA (exact match)
Takes place in: cytosol
Where:
  TNRC6:Nonendonucleolytic RISC:Target RNA (exact match) = complex of gw, Nonendonucleolytic RISC, RNA (exact match)
References, PMID: 16289642, 17632058, 16284623, 17128271
Follows, from another pathway: Dicer cleaves double-stranded RNA to yield double-stranded siRNA

Participating genes (3): AGO1, AGO2, gw

Pathway: Post-transcriptional silencing by small RNAs
Reactome R-DME-426496; GO: regulatory ncRNA-mediated post-transcriptional gene silencing (GO:0035194)

Parent pathway: Gene Silencing by RNA

References, PMID: 16510870, 17632058, 19477631, 15260970, 18692607, 19412884, 26077373, 17128271, 12154197, 19174539, 17197185, 15284456, 19239886, 17560368, 19330724